FAM3C
Organism: Equus caballus

Receptors in cell-cell communication lists:
- LIFR: listed by ConnectomeDB2025; inferred from the human pair; PMID 30692635